Protein translocation > nucleus > nucleocytoplasmic transport > Ran-activation accessory protein (RanBP1)
Spirodela polyrhiza, MapMan bin assignment (PLAZA 5.0)

Identifier: 23.5.1.5
Parent bin: Protein translocation > nucleus > nucleocytoplasmic transport

Genes assigned to this bin (1):
- Spipo18G0030700
